Thhalv10022278m.g targets
Eutrema salsugineum, PlantRegMap

Method: promoter scan with the factor's binding motif, no further support

Genes with the motif in their promoter (305):
Thhalv10000121m.g Thhalv10000227m.g Thhalv10000268m.g Thhalv10000269m.g Thhalv10000288m.g Thhalv10000500m.g Thhalv10000516m.g Thhalv10000793m.g Thhalv10000838m.g Thhalv10000868m.g Thhalv10001067m.g Thhalv10001104m.g Thhalv10001132m.g Thhalv10001175m.g Thhalv10001413m.g Thhalv10001583m.g Thhalv10001586m.g Thhalv10001787m.g Thhalv10001930m.g Thhalv10002052m.g Thhalv10002064m.g Thhalv10002073m.g Thhalv10002189m.g Thhalv10002279m.g Thhalv10002397m.g
Thhalv10002628m.g Thhalv10002778m.g Thhalv10002844m.g Thhalv10002923m.g Thhalv10002971m.g Thhalv10003038m.g Thhalv10003078m.g Thhalv10003081m.g Thhalv10003107m.g Thhalv10003471m.g Thhalv10003494m.g Thhalv10003541m.g Thhalv10003609m.g Thhalv10003790m.g Thhalv10003948m.g Thhalv10004056m.g Thhalv10004168m.g Thhalv10004265m.g Thhalv10004321m.g Thhalv10004369m.g Thhalv10004386m.g Thhalv10004539m.g Thhalv10004588m.g Thhalv10004631m.g Thhalv10004902m.g
Thhalv10005034m.g Thhalv10005175m.g Thhalv10005286m.g Thhalv10005577m.g Thhalv10005927m.g Thhalv10006334m.g Thhalv10006362m.g Thhalv10006390m.g Thhalv10006554m.g Thhalv10006562m.g Thhalv10006653m.g Thhalv10006671m.g Thhalv10006776m.g Thhalv10006794m.g Thhalv10006905m.g Thhalv10007219m.g Thhalv10007293m.g Thhalv10007325m.g Thhalv10007547m.g Thhalv10007680m.g Thhalv10007925m.g Thhalv10007946m.g Thhalv10007975m.g Thhalv10008144m.g Thhalv10008161m.g
Thhalv10008818m.g Thhalv10008833m.g Thhalv10008970m.g Thhalv10008991m.g Thhalv10009108m.g Thhalv10009286m.g Thhalv10009302m.g Thhalv10009357m.g Thhalv10009604m.g Thhalv10009693m.g Thhalv10009695m.g Thhalv10009731m.g Thhalv10009902m.g Thhalv10009938m.g Thhalv10010111m.g Thhalv10010134m.g Thhalv10010148m.g Thhalv10010243m.g Thhalv10010245m.g Thhalv10010392m.g Thhalv10010408m.g Thhalv10010483m.g Thhalv10010928m.g Thhalv10011083m.g Thhalv10011123m.g
Thhalv10011143m.g Thhalv10011333m.g Thhalv10011480m.g Thhalv10011534m.g Thhalv10011556m.g Thhalv10011583m.g Thhalv10011597m.g Thhalv10011854m.g Thhalv10011877m.g Thhalv10011920m.g Thhalv10012009m.g Thhalv10012061m.g Thhalv10012139m.g Thhalv10012140m.g Thhalv10012190m.g Thhalv10012219m.g Thhalv10012306m.g Thhalv10012483m.g Thhalv10012523m.g Thhalv10012627m.g Thhalv10012736m.g Thhalv10012885m.g Thhalv10013076m.g Thhalv10013369m.g Thhalv10013376m.g
Thhalv10013420m.g Thhalv10013477m.g Thhalv10013592m.g Thhalv10013758m.g Thhalv10013823m.g Thhalv10013907m.g Thhalv10013937m.g Thhalv10014008m.g Thhalv10014094m.g Thhalv10014099m.g Thhalv10014214m.g Thhalv10014522m.g Thhalv10014864m.g Thhalv10014882m.g Thhalv10014948m.g Thhalv10015040m.g Thhalv10015230m.g Thhalv10015280m.g Thhalv10015323m.g Thhalv10015389m.g Thhalv10015429m.g Thhalv10015432m.g Thhalv10015479m.g Thhalv10015487m.g Thhalv10015526m.g
Thhalv10015769m.g Thhalv10015785m.g Thhalv10015792m.g Thhalv10015821m.g Thhalv10015851m.g Thhalv10015988m.g Thhalv10016205m.g Thhalv10016218m.g Thhalv10016251m.g Thhalv10016260m.g Thhalv10016308m.g Thhalv10016377m.g Thhalv10016543m.g Thhalv10016602m.g Thhalv10016794m.g Thhalv10016970m.g Thhalv10016998m.g Thhalv10017056m.g Thhalv10017084m.g Thhalv10017233m.g Thhalv10017367m.g Thhalv10017423m.g Thhalv10017568m.g Thhalv10017570m.g Thhalv10017700m.g
Thhalv10017733m.g Thhalv10017846m.g Thhalv10017853m.g Thhalv10017882m.g Thhalv10017889m.g Thhalv10017920m.g Thhalv10017983m.g Thhalv10018104m.g Thhalv10018107m.g Thhalv10018183m.g Thhalv10018440m.g Thhalv10018469m.g Thhalv10018512m.g Thhalv10018583m.g Thhalv10018612m.g Thhalv10018648m.g Thhalv10018727m.g Thhalv10018769m.g Thhalv10018780m.g Thhalv10018785m.g Thhalv10018909m.g Thhalv10018961m.g Thhalv10019020m.g Thhalv10019462m.g Thhalv10019520m.g
Thhalv10019622m.g Thhalv10019781m.g Thhalv10019822m.g Thhalv10019829m.g Thhalv10019931m.g Thhalv10020012m.g Thhalv10020178m.g Thhalv10020299m.g Thhalv10020317m.g Thhalv10020324m.g Thhalv10020407m.g Thhalv10020746m.g Thhalv10020846m.g Thhalv10021023m.g Thhalv10021067m.g Thhalv10021281m.g Thhalv10021527m.g Thhalv10021724m.g Thhalv10021852m.g Thhalv10021864m.g Thhalv10021944m.g Thhalv10021961m.g Thhalv10021979m.g Thhalv10021988m.g Thhalv10022126m.g
Thhalv10022151m.g Thhalv10022183m.g Thhalv10022186m.g Thhalv10022244m.g Thhalv10022314m.g Thhalv10022420m.g Thhalv10022428m.g Thhalv10022724m.g Thhalv10022860m.g Thhalv10022905m.g Thhalv10023140m.g Thhalv10023149m.g Thhalv10023171m.g Thhalv10023243m.g Thhalv10023416m.g Thhalv10023606m.g Thhalv10023628m.g Thhalv10023688m.g Thhalv10023752m.g Thhalv10023808m.g Thhalv10023818m.g Thhalv10023900m.g Thhalv10023960m.g Thhalv10023991m.g Thhalv10024093m.g
Thhalv10024274m.g Thhalv10024534m.g Thhalv10024562m.g Thhalv10024627m.g Thhalv10024772m.g Thhalv10024838m.g Thhalv10024898m.g Thhalv10025090m.g Thhalv10025092m.g Thhalv10025111m.g Thhalv10025149m.g Thhalv10025392m.g Thhalv10025477m.g Thhalv10025550m.g Thhalv10025944m.g Thhalv10026033m.g Thhalv10026167m.g Thhalv10026262m.g Thhalv10026280m.g Thhalv10026337m.g Thhalv10026362m.g Thhalv10026762m.g Thhalv10026827m.g Thhalv10026973m.g Thhalv10026996m.g
Thhalv10027045m.g Thhalv10027116m.g Thhalv10027208m.g Thhalv10027322m.g Thhalv10027392m.g Thhalv10027414m.g Thhalv10027426m.g Thhalv10027466m.g Thhalv10027552m.g Thhalv10027576m.g Thhalv10027665m.g Thhalv10027684m.g Thhalv10027830m.g Thhalv10027906m.g Thhalv10027975m.g Thhalv10028108m.g Thhalv10028118m.g Thhalv10028205m.g Thhalv10028276m.g Thhalv10028581m.g Thhalv10028653m.g Thhalv10028707m.g Thhalv10028721m.g Thhalv10028779m.g Thhalv10028921m.g
Thhalv10029124m.g Thhalv10029129m.g Thhalv10029233m.g Thhalv10029349m.g Thhalv10029392m.g
